Organism: Secale cereale
Source: MapMan bin assignment (PLAZA 5.0)

Genes assigned to this bin (1):
- GWHGASIY008567

MapMan bin: Protein biosynthesis > ribosome biogenesis > small ribosomal subunit (SSU) > SSU proteome > component RPS8
Identifier: 17.1.3.1.9
Parent bin: Protein biosynthesis > ribosome biogenesis > small ribosomal subunit (SSU) > SSU proteome
